One subsystem of Roseitalea-porphyridii (paromita98/RECONSTRUCTION-OF-GENOME-SCALE-METABOLIC-MODEL), a genome-scale metabolic model of Roseitalea porphyridii: 47 reactions.

reaction | equation | compartment | EC | gene rule | PMID
Butanoate:CoA ligase (AMP-forming) | ATP + CoA + Butyrate -> PPi + H+ + AMP + Butyryl-CoA | cytosol | 6.2.1.3 | - | -
FACOAL140(ISO) | ATP + CoA + fa1 -> PPi + AMP + fa1coa | cytosol | 6.2.1.3 | - | -
FACOAL150(anteiso) | ATP + CoA + fa4 -> PPi + AMP + fa4coa | cytosol | 6.2.1.3 | - | -
FACOAL150(ISO) | ATP + CoA + fa3 -> PPi + AMP + fa3coa | cytosol | 6.2.1.3 | - | -
FACOAL160(ISO) | ATP + CoA + fa6 -> PPi + AMP + fa6coa | cytosol | 6.2.1.3 | - | -
FACOAL170(anteiso) | ATP + CoA + fa12 -> PPi + AMP + fa12coa | cytosol | 6.2.1.3 | - | -
FACOAL170(ISO) | ATP + CoA + fa11 -> PPi + AMP + fa11coa | cytosol | 6.2.1.3 | - | -
fatty-acid-CoA ligase (decanoate transport via vectoral Co-A coupling) | ATP [cytosol] + CoA [cytosol] + H+ [extracellular space] + Decanoate [extracellular space] -> PPi [cytosol] + 2 H+ [cytosol] + AMP [cytosol] + Decanoyl-CoA [cytosol] | several | 6.2.1.3 | - | -
decanoyl-CoA hydrolase | H2O + Decanoyl-CoA -> H+ + CoA + Decanoate | cytosol | 3.1.2.2 | - | -
fatty-acid--CoA ligase (decanoate), peroxisomal | ATP + CoA + Decanoate -> PPi + H+ + AMP + Decanoyl-CoA | cytosol | 6.2.1.3 | - | -
fatty-acid-CoA ligase (dodecanoate transport via vectoral Co-A coupling) | ATP [cytosol] + CoA [cytosol] + H+ [extracellular space] + ddca [extracellular space] -> PPi [cytosol] + 2 H+ [cytosol] + AMP [cytosol] + Lauroyl-CoA [cytosol] | several | 6.2.1.3 | - | -
lauroyl-CoA hydrolase | H2O + Lauroyl-CoA -> H+ + CoA + ddca | cytosol | 3.1.2.2 | - | -
acyl-coenzyme A ligase | ATP + CoA + ddca -> PPi + H+ + AMP + Lauroyl-CoA | cytosol | 6.2.1.3 | - | -
fatty-acid-CoA ligase (tetradecanoate transport via vectoral Co-A coupling) | ATP [cytosol] + CoA [cytosol] + H+ [extracellular space] + Myristic acid [extracellular space] -> PPi [cytosol] + 2 H+ [cytosol] + AMP [cytosol] + Myristoyl-CoA [cytosol] | several | 6.2.1.3 | - | -
myristoyl-CoA hydrolase | H2O + Myristoyl-CoA -> H+ + CoA + Myristic acid | cytosol | 3.1.2.2 | - | -
acyl-coenzyme A ligase | ATP + CoA + Myristic acid -> PPi + H+ + AMP + Myristoyl-CoA | cytosol | 6.2.1.3 | - | -
fatty-acid-CoA ligase (tetradecenoate transport via vectoral Co-A coupling) | ATP [cytosol] + CoA [cytosol] + H+ [extracellular space] + tetradecenoate [extracellular space] -> PPi [cytosol] + H+ [cytosol] + AMP [cytosol] + Tetradecenoyl-CoA [cytosol] | several | 6.2.1.3 | - | -
fatty-acid-CoA ligase (hexadecanoate transport via vectoral Co-A coupling) | ATP [cytosol] + CoA [cytosol] + H+ [extracellular space] + Palmitate [extracellular space] -> PPi [cytosol] + 2 H+ [cytosol] + AMP [cytosol] + Palmitoyl-CoA [cytosol] | several | 6.2.1.3 | - | -
Palmitoyl-CoA hydrolase | H2O + Palmitoyl-CoA -> H+ + CoA + Palmitate | cytosol | 3.1.2.2 | - | -
Palmitate:CoA ligase (AMP-forming) | ATP + CoA + Palmitate -> PPi + H+ + AMP + Palmitoyl-CoA | cytosol | 6.2.1.3 | - | -
fatty-acid-CoA ligase (hexadecenoate transport via vectoral Co-A coupling) | ATP [cytosol] + CoA [cytosol] + H+ [extracellular space] + hexadecenoate [extracellular space] -> PPi [cytosol] + H+ [cytosol] + AMP [cytosol] + Hexadecenoyl-CoA [cytosol] | several | 6.2.1.3 | - | -
fatty-acid-CoA ligase (octadecanoate transport via vectoral Co-A coupling) | ATP [cytosol] + CoA [cytosol] + H+ [extracellular space] + ocdca [extracellular space] -> PPi [cytosol] + 2 H+ [cytosol] + AMP [cytosol] + strcoa [cytosol] | several | 6.2.1.3 | - | -
Stearoyl-CoA hydrolase | H2O + strcoa -> H+ + CoA + ocdca | cytosol | 3.1.2.2 | - | -
acyl-coenzyme A ligase | ATP + CoA + ocdca -> PPi + H+ + AMP + strcoa | cytosol | 6.2.1.3 | - | -
fatty-acid-CoA ligase (octadecenoate transport via vectoral Co-A coupling) | ATP [cytosol] + CoA [cytosol] + H+ [extracellular space] + octadecenoate [extracellular space] -> PPi [cytosol] + H+ [cytosol] + AMP [cytosol] + Octadecenoyl-CoA [cytosol] | several | 6.2.1.3 | - | -
fatty-acid-CoA ligase (hexanoate transport via vectoral Co-A coupling) | ATP [cytosol] + CoA [cytosol] + H+ [extracellular space] + Hexanoate [extracellular space] -> PPi [cytosol] + 2 H+ [cytosol] + AMP [cytosol] + Hexanoyl-CoA [cytosol] | several | 6.2.1.3 | - | -
fatty-acid-CoA ligase (octanoate transport via vectoral Co-A coupling) | ATP [cytosol] + CoA [cytosol] + H+ [extracellular space] + octanoate [extracellular space] -> PPi [cytosol] + 2 H+ [cytosol] + AMP [cytosol] + Octanoyl-CoA [cytosol] | several | 6.2.1.3 | - | -
octanoyl-CoA ligase | ATP + CoA + octanoate -> PPi + H+ + AMP + Octanoyl-CoA | cytosol | 6.2.1.3 | - | -
fatty-acid--CoA ligase (octadecynoate) | ATP + CoA + octadecynoate -> PPi + AMP + Octadecynoyl-CoA | cytosol | 6.2.1.3 | - | -
fatty-acid--CoA ligase (Iso-C16:1) | ATP + CoA + Fatty acid (Iso-C16:1) <-> PPi + H+ + AMP + Iso-C16:1 CoA | cytosol | 6.2.1.3 | - | -
fatty-acid--CoA ligase (anteiso-C17:1) | ATP + CoA + Fatty acid (Anteiso-C17:1) <-> PPi + H+ + AMP + Anteiso-C17:1 CoA | cytosol | 6.2.1.3 | - | -
fatty-acid--CoA ligase (Iso-C17:1) | ATP + CoA + Fatty acid (Iso-C17:1) <-> PPi + H+ + AMP + Iso-C17:1 CoA | cytosol | 6.2.1.3 | - | -
fatty-acid--CoA ligase (Iso-C14:0) | ATP + CoA + fa1 -> PPi + AMP + Iso-C14:0 CoA | cytosol | 6.2.1.3 | - | -
fatty-acid--CoA ligase (anteiso-C15:0) | ATP + CoA + fa4 -> PPi + AMP + Anteiso-C15:0 CoA | cytosol | 6.2.1.3 | - | -
fatty-acid--CoA ligase (Iso-C15:0) | ATP + CoA + fa3 -> PPi + AMP + Iso-C15:0 CoA | cytosol | 6.2.1.3 | - | -
fatty-acid--CoA ligase (Iso-C16:0) | ATP + CoA + fa6 -> PPi + AMP + Iso-C16:0 CoA | cytosol | 6.2.1.3 | - | -
fatty-acid--CoA ligase (Iso-C17:0) | ATP + CoA + fa11 -> PPi + AMP + Iso-C17:0 CoA | cytosol | 6.2.1.3 | - | -
Icosanoyl-CoA hydrolase | H2O + Icosanoyl-CoA -> 2 H+ + CoA + Arachidic acid | cytosol | 3.1.2.2 | - | -
Oleoyl-CoA hydrolase | H2O + Oleoyl-CoA -> H+ + CoA + Oleate | cytosol | 3.1.2.2 | - | -
acyl coa transferase (c18:1(c9)) | ATP + CoA + Oleate -> PPi + H+ + AMP + cis-octadec-9-enoyl-coa | cytosol | 6.2.1.3 | - | -
Linoleoyl-CoA hydrolase | H2O + Linoleoyl-CoA -> 2 H+ + CoA + Linoleate | cytosol | 3.1.2.2 | - | -
rxn11713 | H2O + alpha-Linolenoyl-CoA -> 2 H+ + CoA + Linolenate | cytosol | 3.1.2.2 | - | -
rxn11714 | H2O + (5Z,8Z,11Z,14Z,17Z)-Icosapentaenoyl-CoA -> 2 H+ + CoA + Eicosapentaenoic acid | cytosol | 3.1.2.2 | - | -
rxn11715 | H2O + (4Z,7Z,10Z,13Z,16Z,19Z)-Docosahexaenoyl-CoA -> 2 H+ + CoA + Docosahexaenoic acid | cytosol | 3.1.2.2 | - | -
rxn11716 | H2O + gamma-Linolenoyl-CoA -> 2 H+ + CoA + Gamolenic acid | cytosol | 3.1.2.2 | - | -
rxn11717 | H2O + 8,11,14-Icosatrienoyl-CoA -> 2 H+ + CoA + 8,11,14-Icosatrienoate | cytosol | 3.1.2.2 | - | -
rxn11718 | H2O + Arachidonyl-CoA -> 2 H+ + CoA + Arachidonate | cytosol | 3.1.2.2 | - | -

Subsystem: cutin biosynthesis